Pyrimidine synthesis in Alistipes finegoldii DSM 17242
Subsystem of AGORA2 Alistipes finegoldii DSM 17242, a genome-scale metabolic model of Alistipes finegoldii DSM 17242, version 2.01. It holds 25 reactions and 15 genes.

- 2 ATP + L-glutamine + H2O + Bicarbonate => 2 ADP + Carbamoyl phosphate + L-glutamate + 2 H+ + phosphate in the cytosol. Carbamoyl-Phosphate Synthase (Glutamine-Hydrolysing) (EC 6.3.5.5), encoded by 679935.3.2223_4.peg or 679935.3.2224_1.peg.
- L-aspartate + Carbamoyl phosphate => N-Carbamoyl-L-aspartate + H+ + phosphate in the cytosol. aspartate carbamoyltransferase (EC 2.1.3.2), encoded by 679935.3.2230_5.peg.
- (S)-dihydroorotate + H2O <=> N-Carbamoyl-L-aspartate + H+ in the cytosol. Dihydroorotase (EC 3.5.2.3), encoded by 679935.3.2222_6.peg.
- ATP + L-glutamine + H2O + UTP => ADP + CTP + L-glutamate + 2 H+ + phosphate in the cytosol. CTP Synthase (Glutamine) (EC 6.3.4.2), encoded by 679935.3.120_19.peg.
- (S)-dihydroorotate + Ubiquinone-8 => Orotate + Ubiquinol-8 in the cytosol. dihydoorotic acid dehydrogenase (quinone8) (EC 1.3.5.2), encoded by 679935.3.1955_7.peg.
- Orotate + 5-Phospho-alpha-D-ribose 1-diphosphate => Orotidine 5-phosphate + Diphosphate in the cytosol. Orotidine-5-phosphate pyrophosphate phosphoribosyltransferase (EC 2.4.2.10), encoded by 679935.3.2229_13.peg.
- H+ + Orotidine 5-phosphate => CO2 + UMP in the cytosol. Orotidine-5-Phosphate Decarboxylase (EC 4.1.1.23), encoded by 679935.3.2227_14.peg.
- (S)-dihydroorotate + Menaquinone 8 => Menaquinol 8 + Orotate in the cytosol. dihydroorotic acid (menaquinone-8) (EC 1.3.5.2), encoded by 679935.3.1955_7.peg.
- (S)-dihydroorotate + Fumarate => Orotate + Succinate in the cytosol. Fumarate dependent DHORD (EC 1.3.98.1), encoded by 679935.3.2225_8.peg or 679935.3.2226_9.peg.
- GTP + Thymidine => dTMP + GDP + H+ in the cytosol. thymidine kinase GTPThymidine (EC 2.7.1.21), no gene assigned.
- ATP + Uridine => ADP + H+ + UMP in the cytosol. Uridine Kinase (ATP:Uridine) (EC 2.7.1.213, 2.7.1.48), encoded by g.27343.CDS.3012 or g.27343.CDS.1825.
- Cytidine + dCTP => CMP + dCDP + H+ in the cytosol. cytidine kinase (dCTP:Cytidine) (EC 2.7.1.48), encoded by g.27343.CDS.3012.
- Cytidine + dUTP => CMP + dUDP + H+ in the cytosol. cytidine kinase (dUTP:Cytidine) (EC 2.7.1.48), encoded by g.27343.CDS.3012.
- Cytidine + dATP => CMP + dADP + H+ in the cytosol. cytidine kinase (dATP:Cytidine) (EC 2.7.1.48), encoded by g.27343.CDS.3012.
- Cytidine + dGTP => CMP + dGDP + H+ in the cytosol. cytidine kinase (dGTP:Cytidine) (EC 2.7.1.48), encoded by g.27343.CDS.3012.
- Cytidine + dTTP => CMP + dTDP + H+ in the cytosol. cytidine kinase (dTTP:Cytidine) (EC 2.7.1.48), encoded by g.27343.CDS.3012.
- GTP + Uridine => GDP + H+ + UMP in the cytosol. uridine kinase (GTP:Uridine) (EC 2.7.1.48), encoded by g.27343.CDS.3012 or g.27343.CDS.1825.
- ITP(3-) + Uridine => H+ + IDP(3-) + UMP in the cytosol. uridine kinase (ITP:Uridine) (EC 2.7.1.48), encoded by g.27343.CDS.3012 or g.27343.CDS.1825.
- Uridine + UTP => H+ + UDP + UMP in the cytosol. uridine kinase (UTP:Uridine) (EC 2.7.1.48), encoded by g.27343.CDS.3012.
- dCTP + Uridine => dCDP + H+ + UMP in the cytosol. uridine kinase (dCTP:Uridine) (EC 2.7.1.48), encoded by g.27343.CDS.3012.
- dUTP + Uridine => dUDP + H+ + UMP in the cytosol. uridine kinase (dUTP:Uridine) (EC 2.7.1.48), encoded by g.27343.CDS.3012.
- dATP + Uridine => dADP + H+ + UMP in the cytosol. uridine kinase (dATP:Uridine) (EC 2.7.1.48), encoded by g.27343.CDS.3012.
- dGTP + Uridine => dGDP + H+ + UMP in the cytosol. uridine kinase (dGTP:Uridine) (EC 2.7.1.48), encoded by g.27343.CDS.3012.
- dTTP + Uridine => dTDP + H+ + UMP in the cytosol. uridine kinase (dTTP:Uridine) (EC 2.7.1.48), encoded by g.27343.CDS.3012.
- alpha-D-Ribose 5-phosphate + uracil <=> H2O + Pseudouridine 5-phosphate in the cytosol. yUMP synthetase (EC 4.2.1.70), encoded by (g.27343.CDS.1770 and g.27343.CDS.3104) or unknown genes and g.27343.CDS.1898 and unknown gene).